A KEGG organism pathway
Organism: Methanosarcina barkeri MS (Prokaryotes > Archaea > Methanobacteriota > Methanosarcina)
Projected from a reference pathway through KEGG orthologs, so not all of it need apply to this organism.

Genes
MSBRM_0743: putative glycosyltransferase [K11936; EC 2.4.1.-]
MSBRM_0769: Serine acetyltransferase [K00640; EC 2.3.1.30]
MSBRM_1250: Serine acetyltransferase [K00640; EC 2.3.1.30]
MSBRM_3046: serine O-acetyltransferase [K00640; EC 2.3.1.30]
MSBRM_3361: serine O-acetyltransferase [K00640; EC 2.3.1.30]

Name of this pathway: Exopolysaccharide biosynthesis - Methanosarcina barkeri MS
KEGG pathway mby00543
Class: Metabolism > Glycan biosynthesis and metabolism
